Cholesterol metabolism in Leptotrichia goodfellowii F0264
Subsystem of AGORA2 Leptotrichia goodfellowii F0264, a genome-scale metabolic model of Leptotrichia goodfellowii F0264, version 2.01. It holds 3 reactions and 2 genes.
Reactions are grouped by the subsystem they have in other AGORA2 strains.

1. Dimethylallyltranstransferase (DMATT), EC 2.5.1.1
   Dimethylallyl diphosphate + Isopentenyl diphosphate -> Geranyl diphosphate + Diphosphate  (cytoplasm)
   Genes: unknown gene and HMPREF0554_RS11265 and unknown genes

2. Geranyltranstransferase (GRTT), EC 2.5.1.10
   Geranyl diphosphate + Isopentenyl diphosphate -> Farnesyl diphosphate + Diphosphate  (cytoplasm)
   Genes: HMPREF0554_RS11265 and unknown genes

3. Farnesyltranstransferase (Trans, Trans, Cis-Geranylgeranyl Diphosphate-Generating) (FT), EC 2.5.1.-
   Farnesyl diphosphate + Isopentenyl diphosphate -> Diphosphate + trans,trans,cis-Geranylgeranyl diphosphate  (cytoplasm)
   Genes: HMPREF0554_RS09095